Glycolysis in Leptodesmis sichuanensis A121

Genome GCF_021379005.1 (Cyanobacteriota); 11 of 18 orthologous groups present.

- Glk, Glucokinase (COG0837; EC 2.7.1.2): KIK02_RS00490 (WP_233745328.1, 350 aa)
- Pgi, Glucose-6-phosphate isomerase (COG0166; EC 5.3.1.9): KIK02_RS00495 (WP_233745334.1, 528 aa)
- PfkA, 6-phosphofructokinase, ATP- or PPi-dependent (COG0205; EC 2.7.1.11;EC 2.7.1.90): KIK02_RS08825 (WP_233748232.1, 355 aa), KIK02_RS11930 (WP_233748772.1, 395 aa), KIK02_RS20830 (WP_233744440.1, 360 aa)
- RbsK, 6-phosphofructokinase, ribokinase family (COG0524; EC 2.7.1.11): KIK02_RS04910 (WP_233747514.1, 311 aa), KIK02_RS07460 (WP_315874448.1, 327 aa), KIK02_RS14650 (WP_233743341.1, 285 aa)
- Fba, Fructose bisphosphate aldolase, class II (COG0191; EC 4.1.2.13): KIK02_RS02175 (WP_233746112.1, 360 aa), KIK02_RS05375 (WP_233747601.1, 301 aa)
- TpiA, Triosephosphate isomerase (COG0149; EC 5.3.1.1): KIK02_RS17850 (WP_233743922.1, 243 aa)
- GapA, Glyceraldehyde-3-phosphate dehydrogenase (COG0057; EC 1.2.1.12): KIK02_RS00505 (WP_273545988.1, 341 aa), KIK02_RS14265 (WP_233743271.1, 339 aa), KIK02_RS21040 (WP_233744479.1, 337 aa)
- Pgk, 3-phosphoglycerate kinase (COG0126; EC 2.7.2.3): KIK02_RS05620 (WP_233747641.1, 406 aa)
- GpmI, Phosphoglycerate mutase, BPG-independent (COG0696; EC 5.4.2.12): KIK02_RS02010 (WP_233746050.1, 532 aa)
- Eno, Enolase (COG0148; EC 4.2.1.11): KIK02_RS10145 (WP_315874430.1, 424 aa)
- PykF, Pyruvate kinase (COG0469; EC 2.7.1.40): KIK02_RS04050 (WP_233747051.1, 594 aa), KIK02_RS04700 (WP_233747408.1, 475 aa), KIK02_RS10935 (WP_233748598.1, 528 aa)
Not found in this genome: Hxk (COG5026), OxdD (COG2140), Pfk2 (COG4809), Fba1 (COG3588), FbaB (COG1830), GpmA (COG0588), ApgM (COG3635)
